Chorismate biosynthesis in Tepidicaulis marinus

Class: Metabolic intermediate biosynthesis. Proteins placed by automatic annotation (unreviewed entries).

Sub-pathway: chorismate from D-erythrose 4-phosphate and phosphoenolpyruvate
Step 2 of 7: 3-dehydroquinate synthase (EC 4.2.3.4). Genes: aroB (M2A_1916, A0A081BBJ9)
  7-phospho-2-dehydro-3-deoxy-D-arabino-heptonate = 3-dehydroquinate + phosphate [RHEA:21968]
Step 3 of 7: 3-dehydroquinate dehydratase (EC 4.2.1.10). Genes: aroQ (M2A_1135, A0A081B9B8)
  3-dehydroquinate = 3-dehydroshikimate + H2O [RHEA:21096]
Step 4 of 7: shikimate dehydrogenase (NADP(+)) (EC 1.1.1.25). Genes: aroE (M2A_0210, A0A081B6P3)
  shikimate + NADP(+) = 3-dehydroshikimate + NADPH + H(+) [RHEA:17737]
Step 5 of 7: shikimate kinase (EC 2.7.1.71). Genes: aroK (M2A_1915, A0A081BBJ8)
  shikimate + ATP = 3-phosphoshikimate + ADP + H(+) [RHEA:13121]
Step 6 of 7: 3-phosphoshikimate 1-carboxyvinyltransferase (EC 2.5.1.19). Genes: aroA (M2A_2828, A0A081BE61)
  3-phosphoshikimate + phosphoenolpyruvate = 5-O-(1-carboxyvinyl)-3-phosphoshikimate + phosphate [RHEA:21256]
Step 7 of 7: chorismate synthase (EC 4.2.3.5). Genes: aroC (M2A_2627, A0A081BDL0)
  5-O-(1-carboxyvinyl)-3-phosphoshikimate = chorismate + phosphate [RHEA:21020]
